Multi-process regulation > phosphatidylinositol and inositol phosphate system > biosynthesis > phosphatidylinositol kinase activities > phosphatidylinositol 4-kinase activities > phosphatidylinositol 4-kinase (PI4K-alpha)
Oryza alta, MapMan bin assignment (PLAZA 5.0)

Identifier: 27.5.1.4.2.1
Parent bin: Multi-process regulation > phosphatidylinositol and inositol phosphate system > biosynthesis > phosphatidylinositol kinase activities > phosphatidylinositol 4-kinase activities

Genes assigned to this bin (2):
- GWHGAZTO026294
- GWHGAZTO076231
